A KEGG organism pathway
Organism: Halorhabdus tiamatea (Prokaryotes > Archaea > Methanobacteriota > Halorhabdus)
Projected from a reference pathway through KEGG orthologs, so not all of it need apply to this organism.
Only part of this genome's gene assignments is listed here.

[Reactions]
- L-Aspartate => 4-Phospho-L-aspartate. ATP + L-Aspartate <=> ADP + 4-Phospho-L-aspartate (R00480, EC 2.7.2.4). Catalysed by aspartate kinase: HTIA_1146.
- Pyruvate + L-Aspartate 4-semialdehyde => (2S,4S)-4-Hydroxy-2,3,4,5-tetrahydrodipicolinate. L-Aspartate 4-semialdehyde + Pyruvate <=> (2S,4S)-4-Hydroxy-2,3,4,5-tetrahydrodipicolinate + H2O (R10147, EC 4.3.3.7). Catalysed by 4-hydroxy-tetrahydrodipicolinate synthase: HTIA_0837.
- (2S,4S)-4-Hydroxy-2,3,4,5-tetrahydrodipicolinate => 2,3,4,5-Tetrahydrodipicolinate. 2,3,4,5-Tetrahydrodipicolinate + NAD+ + H2O <=> (2S,4S)-4-Hydroxy-2,3,4,5-tetrahydrodipicolinate + NADH + H+ (R04198, EC 1.17.1.8). Catalysed by 4-hydroxy-tetrahydrodipicolinate reductase: HTIA_0838.
- (2S,4S)-4-Hydroxy-2,3,4,5-tetrahydrodipicolinate => 2,3,4,5-Tetrahydrodipicolinate. 2,3,4,5-Tetrahydrodipicolinate + NADP+ + H2O <=> (2S,4S)-4-Hydroxy-2,3,4,5-tetrahydrodipicolinate + NADPH + H+ (R04199, EC 1.17.1.8). Catalysed by 4-hydroxy-tetrahydrodipicolinate reductase: HTIA_0838.

[Other genes on the map]
- HTIA_0661: aspartate-semialdehyde dehydrogenase [K00133; EC 1.2.1.11]

Name of this pathway: Monobactam biosynthesis - Halorhabdus tiamatea
KEGG pathway hti00261
Class: Metabolism > Biosynthesis of other secondary metabolites
